One subsystem of EMBL GEMs Ramlibacter tataouinensis 5 10, a genome-scale metabolic model of Ramlibacter tataouinensis 5 10: 37 reactions and 28 genes.
The model file names no subsystems; reactions are grouped by the subsystem or pathway that their identifiers have in BiGG, VMH, KEGG or MetaCyc, so a group may be only a fragment of its pathway.

1. 3-deoxy -D-manno-octulosonic -acid 8-phosphate synthase, EC 2.5.1.55
   D-Arabinose 5-phosphate + H2O + Phosphoenolpyruvate -> 3-Deoxy-D-manno-octulosonate 8-phosphate + Phosphate  (cytosol)
   Genes: WP_061495773.1

2. 3-deoxy-manno-octulosonate-8-phosphatase, EC 3.1.3.45
   H2O + 3-Deoxy-D-manno-octulosonate 8-phosphate -> 3-Deoxy-D-manno-2-octulosonate + Phosphate  (cytosol)
   Genes: WP_061498961.1

3. 3-deoxy-manno-octulosonate cytidylyltransferase, EC 2.7.7.38
   CTP + 3-Deoxy-D-manno-2-octulosonate -> CMP-3-deoxy-D-manno-octulosonate + Diphosphate  (cytosol)
   Genes: WP_061494888.1 or WP_082792593.1

4. 3-deoxy-D-manno-octulosonic acid transferase, EC 2.4.99.12
   CMP-3-deoxy-D-manno-octulosonate + 2,3,2'3'-Tetrakis(beta-hydroxymyristoyl)-D-glucosaminyl-1,6-beta-D-glucosamine 1,4'-bisphosphate -> CMP + H+ + KDO-lipid IV(A)  (cytosol)
   Genes: WP_061501839.1

5. 3-deoxy-D-manno-octulosonic acid transferase, EC 2.4.99.13
   CMP-3-deoxy-D-manno-octulosonate + KDO-lipid IV(A) -> CMP + H+ + KDO(2)-lipid IV(A)  (cytosol)
   Genes: WP_061501839.1

6. Endotoxin Synthesis (lauroyl transferase), EC 2.3.1.241
   Dodecanoyl-ACP (n-C12:0ACP) + KDO(2)-lipid IV(A) -> Acyl carrier protein + KDO(2)-lipid IV(A) with laurate  (cytosol)
   Genes: WP_061500637.1 or WP_082793191.1

7. UDP-N-acetylglucosamine acyltransferase, EC 2.3.1.129
   (R)-3-Hydroxytetradecanoyl-[acyl-carrier protein] + UDP-N-acetyl-D-glucosamine <-> Acyl carrier protein + UDP-3-O-(3-hydroxytetradecanoyl)-N-acetylglucosamine  (cytosol)
   Genes: WP_061495131.1 or (WP_013902185.1 and WP_061495131.1)

8. UDP-3-O-acetylglucosamine deacetylase, EC 3.5.1.108
   H2O + UDP-3-O-(3-hydroxytetradecanoyl)-N-acetylglucosamine -> Acetate + UDP-3-O-(3-hydroxytetradecanoyl)-D-glucosamine  (cytosol)
   Genes: WP_061501833.1

9. UDP-3-O-(3-hydroxymyristoyl)glucosamine acyltransferase, EC 2.3.1.191
   (R)-3-Hydroxytetradecanoyl-[acyl-carrier protein] + UDP-3-O-(3-hydroxytetradecanoyl)-D-glucosamine -> Acyl carrier protein + H+ + UDP-2,3-bis(3-hydroxytetradecanoyl)glucosamine  (cytosol)
   Genes: WP_061495135.1

10. Lipid A disaccaride synthase, EC 2.4.1.182
   2,3-Bis(3-hydroxytetradecanoyl)-beta-D-glucosaminyl 1-phosphate + UDP-2,3-bis(3-hydroxytetradecanoyl)glucosamine -> H+ + Lipid A Disaccharide + UDP  (cytosol)
   Genes: WP_061503611.1

11. Tetraacyldisaccharide 4'kinase, EC 2.7.1.130
   ATP + Lipid A Disaccharide -> ADP + H+ + 2,3,2'3'-Tetrakis(beta-hydroxymyristoyl)-D-glucosaminyl-1,6-beta-D-glucosamine 1,4'-bisphosphate  (cytosol)
   Genes: WP_061494883.1

12. UDP-sugar hydrolase, EC 3.6.1.54
   H2O + UDP-2,3-bis(3-hydroxytetradecanoyl)glucosamine -> 2 H+ + 2,3-Bis(3-hydroxytetradecanoyl)-beta-D-glucosaminyl 1-phosphate + UMP  (cytosol)
   Genes: WP_061503630.1

13. Endotoxin Synthesis (myristoyl transferase), EC 2.3.1.243
   KDO(2)-lipid IV(A) with laurate + Myristoyl-ACP (n-C14:0ACP) -> Acyl carrier protein + KDO(2)-lipid (A)  (cytosol)

14. Heptosyltransferase I (LPS core synthesis), EC 2.4
   ADP-L-glycero-D-manno-heptose + KDO(2)-lipid (A) -> ADP + H+ + Heptosyl-kdo2-lipidA  (cytosol)
   Genes: WP_061501837.1

15. Heptosyltransferase II (LPS core synthesis), EC 2
   ADP-L-glycero-D-manno-heptose + Heptosyl-kdo2-lipidA -> ADP + H+ + Heptosyl-heptosyl-kdo2-lipidA  (cytosol)
   Genes: WP_061499298.1

16. Glucosyltransferase (LPS core synthesis) (glucosyl-(1->4Hep1)-heptosyl-(1->3)-heptosyl-(1->5)-kdo2-lipidA)
   Heptosyl-heptosyl-kdo2-lipidA + UDPglucose -> H+ + UDP + Glucosyl-heptosyl-heptosyl-kdo2-lipidA  (cytosol)
   Genes: WP_061503567.1

17. Heptosyltransferase (LPS core synthesis) (heptosyl-(1->3Hep2)-glucosyl-(1->4Hep1)-heptosyl-(1->3)-heptosyl-(1->5)-kdo2-lipidA)
   ADP-L-glycero-D-manno-heptose + Glucosyl-heptosyl-heptosyl-kdo2-lipidA -> ADP + H+ + Heptosyl-glucosyl-heptosyl-heptosyl-kdo2-lipidA  (cytosol)
   Genes: WP_061503569.1

18. Geobacter metallireucens modelified lipid A transport via ABC system (periplasm)
   ATP [cytosol] + H2O [cytosol] + Heptosyl-glucosyl-heptosyl-heptosyl-kdo2-lipidA [cytosol] -> ADP [cytosol] + H+ [cytosol] + Phosphate [cytosol] + Heptosyl-glucosyl-heptosyl-heptosyl-kdo2-lipidA [periplasm]
   Genes: WP_061495835.1

19. 4-amino-4-deoxy-L-arabinotransferase (LPS lipid A modification, periplasmic face of membrane))
   Undecaprenyl phosphate-4-amino-4-deoxy-L-arabinose + Heptosyl-glucosyl-heptosyl-heptosyl-kdo2-lipidA -> Undecaprenyl phosphate + 4-Amino-4-deoxy-L-arabinose modified core oligosaccharide lipid A (G. metallireducens, variant 1)  (periplasm)
   Genes: WP_061495355.1

20. G. metallireducens core lipid A transport via ABC system (periplasm to extracellular)
   ATP [cytosol] + H2O [cytosol] + 4-Amino-4-deoxy-L-arabinose modified core oligosaccharide lipid A (G. metallireducens, variant 1) [periplasm] -> ADP [cytosol] + H+ [cytosol] + Phosphate [cytosol] + 4-Amino-4-deoxy-L-arabinose modified core oligosaccharide lipid A (G. metallireducens, variant 1) [extracellular space]

21. Undecaprenyl phosphate transport (cytoplasm to periplasm)
   Undecaprenyl phosphate [periplasm] -> Undecaprenyl phosphate [cytosol]

22. Galactosyltransferase LPS O antigen biosynthesis
   Undecaprenyl phosphate + UDPgalactose -> UMP + Undecaprenyl-diphosphate-galactose  (cytosol)

23. Rhamnosyl transferase LPS O antigen biosynthesis
   DTDP-L-rhamnose + Undecaprenyl-diphosphate-galactose -> DTDP + H+ + Undecaprenyl-diphosphate-galactose-rhamnose  (cytosol)

24. Mannosyl transferase LPS O antigen biosynthesis
   GDP-D-mannose + Undecaprenyl-diphosphate-galactose-rhamnose -> GDP + H+ + Undecaprenyl-diphosphate-galactose-rhamnose-mannose  (cytosol)

25. Abequosyl transferase LPS O antigen biosynthesis
   Undecaprenyl-diphosphate-galactose-rhamnose-mannose + CDP-abequose -> CDP + H+ + Undecaprenyl diphosphate galactose-rhamnose-mannose-abequose  (cytosol)

26. Lipid A transport via ABC system (periplasm)
   ATP [cytosol] + H2O [cytosol] + KDO(2)-lipid (A) [cytosol] -> ADP [cytosol] + H+ [cytosol] + Phosphate [cytosol] + KDO(2)-lipid (A) [periplasm]
   Genes: WP_061495835.1 or WP_061503568.1

27. Phosphoethanolamine transferase (c-C16:1)
   KDO(2)-lipid (A) + Phosphatidylethanolamine (dihexadec-9enoyl, n-C16:1) -> 1,2-Diacyl-sn-glycerol (dihexadec-9-enoyl, n-C16:1) + Phosphoethanolamine KDO(2)-lipid (A)  (periplasm)
   Genes: WP_061503396.1

28. Phosphoethanolamine lipid A transport via vector (periplasm to extracellular)
   Phosphoethanolamine KDO(2)-lipid (A) [periplasm] -> Phosphoethanolamine KDO(2)-lipid (A) [extracellular space]

29. Phosphoethanolamine transferase (c-C16:1)
   KDO(2)-lipid (A) + Phosphatidylethanolamine (dioctadec-11-enoyl, n-C18:1) -> 1,2-Diacyl-sn-glycerol (dioctadec-11-enoyl, n-C18:1) + Phosphoethanolamine KDO(2)-lipid (A)  (periplasm)
   Genes: WP_061503396.1

30. Sedoheptulose 7-phosphate isomerase, EC 5.3.1.28
   Sedoheptulose 7-phosphate -> D-Glycero-D-manno-heptose 7-phosphate  (cytosol)
   Genes: WP_061499779.1

31. D-glycero-D-manno-heptose 7-phosphate kinase
   ATP + D-Glycero-D-manno-heptose 7-phosphate -> ADP + D-Glycero-D-manno-heptose 1,7-bisphosphate + H+  (cytosol)
   Genes: WP_061498567.1 or WP_082793378.1

32. D-glycero-D-manno-heptose 1,7-bisphosphate phosphatase
   D-Glycero-D-manno-heptose 1,7-bisphosphate + H2O -> D-Glycero-D-manno-heptose 1-phosphate + Phosphate  (cytosol)

33. D-glycero-D-manno-hepose 1-phosphate adenyltransferase, EC 2.7.7.70
   ATP + D-Glycero-D-manno-heptose 1-phosphate + H+ -> ADP-D-glycero-D-manno-heptose + Diphosphate  (cytosol)
   Genes: WP_061498567.1 or WP_082793378.1

34. ADP-D-glycero-D-manno-heptose epimerase, EC 5.1.3.20
   ADP-D-glycero-D-manno-heptose -> ADP-L-glycero-D-manno-heptose  (cytosol)
   Genes: WP_061500820.1 or WP_061502346.1

35. UDP-glucuronate C-4'' decarboxylase, EC 1.1.1.305
   NAD+ + UDP-D-glucuronate -> CO2 + NADH + UDP-4-keto-pyranose  (cytosol)

36. UDP-4''-ketopentose:UDP-4-amino-4-deoxy-L-arabinose aminotransferase, EC 2.6.1.87
   L-Glutamate + UDP-4-keto-pyranose <-> 2-Oxoglutarate + Uridine 5''-diphospho-{beta}-4-deoxy-4-amino-L-arabinose  (cytosol)
   Genes: WP_061496158.1

37. Transport (cytoplasm to periplasm)
   Undecaprenyl phosphate-4-amino-4-deoxy-L-arabinose [cytosol] -> Undecaprenyl phosphate-4-amino-4-deoxy-L-arabinose [periplasm]

Genes: WP_061500820.1, WP_061502346.1, WP_061500637.1, WP_082793191.1, WP_061503567.1, WP_061495835.1, WP_061498567.1, WP_082793378.1, WP_061501837.1, WP_061499298.1, WP_061503569.1, WP_061494888.1, WP_082792593.1, WP_061498961.1, WP_061495773.1, WP_061495355.1, WP_061503568.1, WP_061503611.1, WP_061501839.1, WP_061503396.1, WP_061499779.1, WP_061494883.1, WP_061495135.1, WP_061495131.1, WP_013902185.1, WP_061496158.1, WP_061501833.1, WP_061503630.1

Subsystem: Lipopolysaccharide Biosynthesis / Recycling